Target: Epb41l5
Organism: Rattus norvegicus (translated from human by orthology)
Identifier: D3ZK45

Regulation collected from pathway and interaction resources:
A0A0G2JSI8 regulates transcription of Epb41l5 [HTRIdb; PMID 20610535]
Foxp3 regulates transcription of Epb41l5 [HTRIdb; PMID 20554955]